Organism: Megalodesulfovibrio gigas DSM 1382 = ATCC 19364. Proteins placed by automatic annotation (unreviewed entries).

Sub-pathway: D-glycero-alpha-D-manno-heptose 7-phosphate and D-glycero-beta-D-manno-heptose 7-phosphate from sedoheptulose 7-phosphate
Step 1 of 1: D-sedoheptulose-7-phosphate isomerase (EC 5.3.1.28). Genes: gmhA (DGI_0394, T2G7P3)
  2 D-sedoheptulose 7-phosphate = D-glycero-alpha-D-manno-heptose 7-phosphate + D-glycero-beta-D-manno-heptose 7-phosphate [RHEA:27489]

Pathway: D-glycero-D-manno-heptose 7-phosphate biosynthesis (carbohydrate biosynthesis) in Megalodesulfovibrio gigas DSM 1382 = ATCC 19364.
